L-threonine degradation via oxydo-reductase pathway in Vibrio genomosp. F10

Class: Amino-acid degradation. Proteins placed by automatic annotation (unreviewed entries).

Sub-pathway: glycine from L-threonine
Step 1 of 2: L-threonine 3-dehydrogenase (EC 1.1.1.103). Genes: tdh (A6E14_15290, A0A1B9QVE2)
  L-threonine + NAD(+) = (2S)-2-amino-3-oxobutanoate + NADH + H(+) [RHEA:13161]
